Organism: Oryza sativa ssp. japonica
Source: MapMan bin assignment (PLAZA 5.0)

Genes assigned to this bin (1):
- LOC4324551 (ubiquitin-fold modifier 1-like)

MapMan bin: Protein homeostasis > ubiquitin-proteasome system > ubiquitin-fold protein conjugation > UFM conjugation > ubiquitin-fold protein (UFM)
Identifier: 19.2.2.6.1
Parent bin: Protein homeostasis > ubiquitin-proteasome system > ubiquitin-fold protein conjugation > UFM conjugation
